Glycolysis in Prevotella veroralis F0319

Class: Carbohydrate degradation. Proteins placed by automatic annotation (unreviewed entries).

Sub-pathway: D-glyceraldehyde 3-phosphate and glycerone phosphate from D-glucose
Step 2 of 4: glucose-6-phosphate isomerase (EC 5.3.1.9). Genes: pgi (HMPREF0973_00795, C9MMG5)
  alpha-D-glucose 6-phosphate = beta-D-fructose 6-phosphate [RHEA:11816]
Step 3 of 4: diphosphate--fructose-6-phosphate 1-phosphotransferase (EC 2.7.1.90). Genes: pfp (HMPREF0973_01947, C9MQP7)
  beta-D-fructose 6-phosphate + diphosphate = beta-D-fructose 1,6-bisphosphate + phosphate + H(+) [RHEA:13613]
Step 3 of 4: 6-phosphofructokinase (EC 2.7.1.11). Genes: pfkA (HMPREF0973_00056, C9MKD7)
  beta-D-fructose 6-phosphate + ATP = beta-D-fructose 1,6-bisphosphate + ADP + H(+) [RHEA:16109]

Sub-pathway: D-glyceraldehyde 3-phosphate from glycerone phosphate
Step 1 of 1: triose-phosphate isomerase (EC 5.3.1.1). Genes: tpiA (HMPREF0973_02128, C9MR92)
  D-glyceraldehyde 3-phosphate = dihydroxyacetone phosphate [RHEA:18585]

Sub-pathway: pyruvate from D-glyceraldehyde 3-phosphate
Step 2 of 5: phosphoglycerate kinase (EC 2.7.2.3). Genes: pgk (HMPREF0973_02572, C9MSF3)
  (2R)-3-phosphoglycerate + ATP = (2R)-3-phospho-glyceroyl phosphate + ADP [RHEA:14801]
Step 3 of 5: phosphoglycerate mutase (2,3-diphosphoglycerate-dependent) (EC 5.4.2.11); phosphoglycerate mutase (2,3-diphosphoglycerate-independent) (EC 5.4.2.12). Genes: gpmI (HMPREF0973_01196, C9MNK9)
  (2R)-2-phosphoglycerate = (2R)-3-phosphoglycerate [RHEA:15901]
Step 4 of 5: phosphopyruvate hydratase (EC 4.2.1.11). Genes: eno (HMPREF0973_00203, C9MKS9)
  (2R)-2-phosphoglycerate = phosphoenolpyruvate + H2O [RHEA:10164]
Step 5 of 5: pyruvate kinase (EC 2.7.1.40). Genes: pyk (HMPREF0973_02705, C9MST6)
  pyruvate + ATP = phosphoenolpyruvate + ADP + H(+) [RHEA:18157]
